# RNA processing > RNA modification > mRNA methylation > N6-methyladenosine demethylation > demethylase (ALKBH10)

Organism: Lactuca sativa
Source: MapMan bin assignment (PLAZA 5.0)

Genes assigned to this bin (3):
- Lsat_1_v5_gn_5_187580
- Lsat_1_v5_gn_8_55360
- Lsat_1_v5_gn_9_4580

Identifier: 16.5.8.3.2
Parent bin: RNA processing > RNA modification > mRNA methylation > N6-methyladenosine demethylation
